Reactions with no subsystem in Zymomonas mobilis subsp pomaceae ATCC 29192
Subsystem of EMBL GEMs Zymomonas mobilis subsp pomaceae ATCC 29192, a genome-scale metabolic model of Zymomonas mobilis subsp pomaceae ATCC 29192. It holds 6 reactions and 10 genes.

reaction | equation | compartment | EC | gene rule | PMID
FLDR: Flavodoxin reductase (NADPH) | H+ + NADPH + Flavodoxin (oxidized) - obsolete => NADP+ + Flavodoxin (reduced) - obsolete | cytosol | 1.19.1.1, 1.19.1. | (WP_013934555.1 and WP_013934647.1) or (WP_013934683.1 and WP_041581846.1) | -
GRXR: Glutaredoxin reductase | Glutaredoxin (oxidized) + 2 Reduced glutathione => Glutaredoxin (reduced) + Oxidized glutathione | cytosol | 1.8.4.2 | WP_013933793.1 or WP_013934388.1 or WP_013934535.1 | -
ICH: IMP cyclohydrolase | 5-Formamido-1-(5-phospho-D-ribosyl)imidazole-4-carboxamide => H2O + IMP | cytosol | 3.5.4.10 | WP_013934439.1 | -
PGK_1: Phosphoglycerate kinase | 3-Phospho-D-glyceroyl phosphate + ADP <=> 3-Phospho-D-glycerate + ATP | cytosol | - | WP_013934285.1 | -
SDPTAi: Succinyldiaminopimelate transaminase | L-Glutamate + N-Succinyl-2-L-amino-6-oxoheptanedioate => 2-Oxoglutarate + N-Succinyl-LL-2,6-diaminoheptanedioate | cytosol | 2.6.1.17 | WP_013934096.1 | -
Growth: Biomass reaction | 0.000215957 10-Formyltetrahydrofolate + 0.497466 L-Alanine + 0.000215957 S-Adenosyl-L-methionine + 0.286451 L-Arginine + 0.233442 L-Asparagine + 0.233442 L-Aspartate + 52.4155 ATP + 0.00504062 Calcium + 0.00504062 Chloride + 0.000557809 CoA + 9.68419e-05 Co2+ + 0.129292 CTP + 0.000686609 Cu2+ + 0.0886878 L-Cysteine + 0.0253397 DATP + 0.0261638 DCTP + 0.0261638 DGTP + 0.0253397 DTTP + 0.000215957 FAD + 0.00650293 Fe2+ + 0.00756142 Fe3+ + 0.254849 L-Glutamine + 0.254849 L-Glutamate + 0.59329 Glycine + 0.208303 GTP + 47.0666 H2O + 0.0917461 L-Histidine + 0.281354 L-Isoleucine + 0.189029 Potassium + 0.436303 L-Leucine + 0.332324 L-Lysine + 0.148832 L-Methionine + 0.00840103 Magnesium + 0.000215957 5,10-Methylenetetrahydrofolate + 0.000669178 Mn2+ + 9.68419e-05 Menaquinol 8 + 0.00177318 NAD+ + 0.000432883 NADP+ + 0.179414 L-Phenylalanine + 0.214074 L-Proline + 0.000215957 Pyridoxal 5'-phosphate + 0.000215957 Riboflavin + 0.208977 L-Serine + 0.004201 Sulfate + 0.000215957 5,6,7,8-Tetrahydrofolate + 0.000215957 Thiamine diphosphate + 0.245675 L-Threonine + 0.0550478 L-Tryptophan + 0.133541 L-Tyrosine + 0.0968419 Undecaprenyl-diphospho-N-acetylmuramoyl-(N-acetylglucosamine)-L-ala-D-glu-meso-2,6-diaminopimeloyl-D-ala-D-ala + 0.139553 UTP + 0.409798 L-Valine + 0.000330231 Zinc => 52.2462 ADP + 52.2462 H+ + 52.242 Phosphate + 0.749462 Diphosphate | cytosol | - | - | -